MapMan bin: Protein homeostasis > ubiquitin-proteasome system > ubiquitin-fold protein deconjugation
Species: Malus domestica
Database: MapMan bin assignment (PLAZA 5.0)
Identifier: 19.2.3
Parent bin: Protein homeostasis > ubiquitin-proteasome system
Child terms with annotated genes: Protein homeostasis > ubiquitin-proteasome system > ubiquitin-fold protein deconjugation > ubiquitin deconjugation (71); Protein homeostasis > ubiquitin-proteasome system > ubiquitin-fold protein deconjugation > SUMO deconjugation (8); Protein homeostasis > ubiquitin-proteasome system > ubiquitin-fold protein deconjugation > RUB deconjugation (30); Protein homeostasis > ubiquitin-proteasome system > ubiquitin-fold protein deconjugation > UFM deconjugation (2)

Protein homeostasis > ubiquitin-proteasome system > ubiquitin-fold protein deconjugation > ubiquitin deconjugation (71):
MD04G1146300, MD11G1177100, MD04G1057500, MD02G1008300, MD12G1043100, MD07G1171600, MD11G1168400, MD03G1159600, MD07G1059900, MD08G1047300, MD12G1047900, MD15G1152500, MD04G1009400, MD15G1046600, MD11G1177200, MD08G1133600, MD17G1003600, MD08G1196200, MD12G1048700, MD01G1031200, MD11G1300200, MD13G1130400, MD01G1105100, MD11G1218600, MD02G1296600,
MD17G1176500, MD11G1174900, MD06G1051100, MD12G1048800, MD09G1195900, MD02G1296700, MD03G1278200, MD00G1177400, MD06G1121900, MD12G1159500, MD15G1163000, MD09G1137400, MD04G1095000, MD12G1048500, MD14G1138300, MD17G1127700, MD02G1020200, MD14G1063700, MD17G1207100, MD03G1161100, MD17G1003700, MD13G1284700, MD09G1273300, MD07G1027400, MD01G1038200,
MD12G1048600, MD15G1110500, MD05G1206800, MD12G1115200, MD16G1016200, MD16G1115500, MD15G1318500, MD14G1042200, MD02G1245100, MD14G1046300, MD10G1193900, MD13G1018500, MD00G1072700, MD15G1384000, MD09G1000900, MD15G1042700, MD03G1149500, MD15G1166900, MD02G1261100, MD08G1052900, MD01G1015800

Protein homeostasis > ubiquitin-proteasome system > ubiquitin-fold protein deconjugation > SUMO deconjugation (8):
MD05G1176100, MD08G1197400, MD05G1176500, MD14G1163400, MD13G1167800, MD15G1385000, MD10G1165200, MD16G1167200

Protein homeostasis > ubiquitin-proteasome system > ubiquitin-fold protein deconjugation > RUB deconjugation (30):
- MD00G1108200
- MD00G1127100
- MD00G1221600
- MD01G1050400
- MD02G1211700
- MD02G1237200
- MD03G1045500
- MD03G1163800
- MD04G1057500
- MD04G1057800
- MD06G1051100
- MD07G1106400
- MD07G1106500
- MD07G1107100
- MD07G1127800
- MD08G1033300
- MD08G1130400
- MD08G1227500
- MD09G1015400
- MD09G1211300
- MD09G1273300
- MD11G1047700
- MD11G1123000
- MD11G1176300
- MD13G1018500
- MD15G1029900
- MD15G1108500
- MD15G1419900
- MD16G1016200
- MD17G1015500

Protein homeostasis > ubiquitin-proteasome system > ubiquitin-fold protein deconjugation > UFM deconjugation (2):
MD06G1160100, MD14G1166100
